S-adenosyl-L-methionine biosynthesis in Allopontixanthobacter sediminis

Class: Amino-acid biosynthesis. Proteins placed by automatic annotation (unreviewed entries).

Sub-pathway: S-adenosyl-L-methionine from L-methionine
Step 1 of 1: methionine adenosyltransferase (EC 2.5.1.6). Genes: metK (GRI65_09935, A0A845B2G5)
  L-methionine + ATP + H2O = S-adenosyl-L-methionine + phosphate + diphosphate [RHEA:21080]
